luteolinidin 5-O-glucoside biosynthesis

Organism: Anacardium occidentale
Source: CashewCyc enzyme list, placed on PMN pathways by enzyme name (computationally predicted pathway/genome database)

Reactions in order:
1. (2S)-eriodictyol + NADPH + 2 H+ => luteoforol + NADP+ (EC 1.1.1.234; RXN-14422)
   enzyme: eridictyol 4-reductase, encoded by Anaoc.0003s1788
2. luteoforol + dioxygen + 2-oxoglutarate + H+ => luteolinidin + succinate + CO2 + 2 H2O (EC 1.14.20.-; RXN-14423)
   no enzyme is linked to this step in the database
3. UDP-α-D-glucose + luteolinidin => luteolinidin 5-O-glucoside + UDP + 2 H+ (EC 2.4.1.-; RXN-14424)
   enzyme: luteolinidin 5-O-glucosyltransferase, encoded by Anaoc.0018s0193

Genes (2): Anaoc.0003s1788, Anaoc.0018s0193

Identifier: PWY-7252
Pathway class: Anthocyanin Biosynthesis
Linked pathways: (2S)-eriodictyol -> luteolin biosynthesis
Expected taxonomic range: Viridiplantae
Expected taxonomic range: Viridiplantae
References: PMID 11402179, 15944692, 16832053, 12667486, 20458497

Summary (from the reference record of this pathway):
Anthocyanins can be divided in two groups, the common 3-hydroxyanthocyanins which bear a hydroxyl group at the 3-position of the C-ring and the rare 3-deoxyanthocyanidins which are lacking this hydroxyl group. 3-Deoxyanthocyanidins are found mostly in mosses and ferns and have been reported in higher plants especially in the New World angiosperm families Gesneriaceae and Bignoniaceae and some members of the Poaceae such as maize, sorghum and sugarcane. In the highly developed Gesneriaceae species the 3-deoxyanthocyanidins are mostly involved in providing orange-red to scarlet flower colors which have been discussed as attractants for bird pollinators. In addition, they are known to be induced as phytoalexins in response to pathogenic attacks in apple and sorghum [PMID 12667486]. The occurrence of the 3-deoxyanthocyanidins apigeninidin and luteolinidin (this pathway) has been reported from petals of Sinningia cardinalis and silk tissue of maize. Both 3-deoxyanthocyanidins are precursors to the corresponding 5-O-glucosides, i.e. apigeninidin 5-O-glucoside (see apigeninidin 5-O-glucoside biosynthesis) and luteolinidin 5-O-glucoside (this pathway) and the polymerized phlobaphenes in maize [PMID 11402179]. The first committed step of the pathway is the reduction of the respective flavanones forming flavan 4-ols. The structures of the flavan 4-ols have been questioned and a retrodihydrochalcone structure (2,4,4',6-tetrahydroxydihydrochalcone) proposed instead. However, further research is needed to address this question in more detail. Eriodictyol is the flavanone that starts the luteolinidin 5-O-glucoside biosynthesis. The flavanone 4-reductase catalyzing this reaction has been purified and characterized from Sinningia and maize. It could be demonstrated that the enzyme had a dual activity as it also accepted dihydroflavonols, hence acted as dihydroflavonol 4-reductase (DFR)/flavanone 4-reductase (FNR). The formation of 3-deoxyanthocyanins is influenced by the activity of the flavonoid 3-hydroxylase (F3H), an enzyme involved in the formation of 3-hydroxyanthocyanins, which also competes for the available flavanones. Is the F3H inhibited, e.g in prohexadione-calcium treated Malus [PMID 12667486] or naturally absent or suppressed in certain genotypes the flavanone 4-reductase directs the substrate flow towards the 3-deoxyanthocyanin biosynthesis as no flavan-3,4-diols are available for the dihydroflavonol 4-reductase to act on. The specific anthocyanidin synthase activity which converts the flavanones (here luteoforol) to the 3-deoxyanthocyanidins, i.e. luteolinidin has been shown to be expressed in petals of Sinningia but has not yet been purified and characterized. The final step in the pathway is the formation of the 5-O-glucosides which is catalyzed by the 3-deoxyanthocyanin 5-Oglucosyltransferase. This enzyme has been identified and biochemically characterized in petals of Sinningia cardinalis and shown to be very specific for the 3-deoxyanthocyanidins luteolinidin (this pathway) and apigeninidin because it did not accept any other flavonoid substrates (flavonols, flavones, flavanones, 3-hydroxyanthocyanidins) [PMID 20458497]. It has been classified as an UGT88 enzyme, a phylogenetic clade which involves anthocyanidin 5,3-O-glycosyltransferase (see rose anthocyanin biosynthesis I (via cyanidin 5-O-β-D-glucoside)) [PMID 15944692] and chalcone 4'-O-glucosyltransferase (see aurone biosynthesis) [PMID 16832053].
